DNA replication in Naumannella halotolerans

Class: Genetic information processing. Proteins placed by automatic annotation (unreviewed entries).

Member: ribonucleoside-diphosphate reductase (EC 1.17.4.1). Genes: CLV29_0152 (A0A4R7J5E6), CLV29_0153 (A0A4R7J7Y6)
  a 2'-deoxyribonucleoside 5'-diphosphate + [thioredoxin]-disulfide + H2O = a ribonucleoside 5'-diphosphate + [thioredoxin]-dithiol [RHEA:23252]
